L-threonine biosynthesis in Paramicrosporidium saccamoebae

Class: Amino-acid biosynthesis. Proteins placed by automatic annotation (unreviewed entries).

Sub-pathway: L-threonine from L-aspartate
Step 2 of 5: aspartate-semialdehyde dehydrogenase (EC 1.2.1.11). Genes: PSACC_01303 (A0A2H9TMA2)
  L-aspartate 4-semialdehyde + phosphate + NADP(+) = 4-phospho-L-aspartate + NADPH + H(+) [RHEA:24284]
Step 3 of 5: homoserine dehydrogenase (EC 1.1.1.3). Genes: PSACC_03014 (A0A2H9THC8)
  L-homoserine + NADP(+) = L-aspartate 4-semialdehyde + NADPH + H(+) [RHEA:15761]
